One subsystem of AGORA2 Dietzia cinnamea P4, a genome-scale metabolic model of Dietzia cinnamea P4, version 2.01: 4 reactions and 3 genes.

1. Adenine Phosphoribosyltransferase, EC 2.4.2.7, 2.4.2.8
   Adenine + 5-Phospho-alpha-D-ribose 1-diphosphate → AMP + Diphosphate  (cytosol)
   Genes: g.28335.CDS.571
   Rhea 16612; KEGG R00190; MetaNetX MNXR95482

2. Guanine Phosphoribosyltransferase, EC 2.4.2.22, 2.4.2.7, 2.4.2.8
   Guanine + 5-Phospho-alpha-D-ribose 1-diphosphate → GMP + Diphosphate  (cytosol)
   Genes: g.28335.CDS.1556
   Rhea 25427; KEGG R01229; MetaNetX MNXR100409

3. Hypoxanthine Phosphoribosyltransferase (Hypoxanthine), EC 2.4.2.8
   Hypoxanthine + 5-Phospho-alpha-D-ribose 1-diphosphate → IMP + Diphosphate  (cytosol)
   Genes: g.28335.CDS.1556
   Rhea 17976; KEGG R01132; MetaNetX MNXR100752

4. uracil phosphoribosyltransferase, EC 2.4.2.9
   5-Phospho-alpha-D-ribose 1-diphosphate + uracil → Diphosphate + UMP  (cytosol)
   Genes: g.28335.CDS.2659 and g.28335.CDS.2659
   KEGG R00966; MetaNetX MNXR105142

Genes: g.28335.CDS.571, g.28335.CDS.1556, g.28335.CDS.2659

Subsystem: Nucleotide salvage pathway